modelc (27410/27410-group-assigment-12): Transport, Inner Membrane (part 2 of 2)
Organism: Vibrio natriegens NBRC 15636 = ATCC 14048 = DSM 759
241 reactions and 208 genes.
The model file names no subsystems; reactions are grouped by the subsystem or pathway that their identifiers have in BiGG, VMH, KEGG or MetaCyc, so a group may be only a fragment of its pathway.

reaction | equation | compartment | EC | gene rule | PMID
MANGLYCptspp: 2-O-alpha-mannosyl-D-glycerate transport via PEP:Pyr PTS (periplasm) | Phosphoenolpyruvate [cytosol] + 2(alpha-D-Mannosyl)-D-glycerate [periplasm] => 2(alpha-D-Mannosyl-6-phosphate)-D-glycerate [cytosol] + Pyruvate [cytosol] | several | - | WP_005382043.1 and WP_020333346.1 | -
MANptspp: D-mannose transport via PEP:Pyr PTS (periplasm) | Phosphoenolpyruvate [cytosol] + D-Mannose [periplasm] => D-Mannose 6-phosphate [cytosol] + Pyruvate [cytosol] | several | - | WP_005382043.1 or (WP_005382043.1 and WP_020333346.1) | -
MELIBt3ipp: Melibiose transport in via antiport (periplasm) | Melibiose [cytosol] + H+ [periplasm] => H+ [cytosol] + Melibiose [periplasm] | several | - | WP_020334445.1 | -
METabcpp: L-methionine transport via ABC system (periplasm) | ATP [cytosol] + H2O [cytosol] + L-Methionine [periplasm] => ADP [cytosol] + H+ [cytosol] + L-Methionine [cytosol] + Phosphate [cytosol] | several | - | (WP_014231033.1 and WP_014231035.1) or (WP_014231035.1 and WP_020333714.1) or (WP_014231033.1 and WP_014231035.1 and WP_020333714.1) or (WP_014231907.1 and WP_020333314.1 and WP_020333315.1 and WP_020333316.1) | -
MNLptspp: Mannitol transport via PEP:Pyr PTS (periplasm) | Phosphoenolpyruvate [cytosol] + D-Mannitol [periplasm] => D-Mannitol 1-phosphate [cytosol] + Pyruvate [cytosol] | several | - | (WP_005382043.1 and WP_020335855.1) or (WP_005382043.1 and WP_020333346.1 and WP_020335855.1) | -
MSO3abcpp: Methanesulfonate transport via ABC system (periplasm) | ATP [cytosol] + H2O [cytosol] + Methanesulfonate [periplasm] => ADP [cytosol] + H+ [cytosol] + Methanesulfonate [cytosol] + Phosphate [cytosol] | several | - | WP_020335660.1 or WP_020335949.1 or (WP_014230894.1 and WP_020335949.1) or (WP_014235081.1 and WP_029791294.1) or (WP_020334178.1 and WP_020335113.1) or (WP_020335112.1 and WP_020335113.1) or (WP_020335112.1 and WP_031334810.1) | -
NACtpp: Nicotinic acid uptake (periplasm) | Nicotinate [periplasm] => Nicotinate [cytosol] | several | - | - | -
NMNt7pp: NMN transport via NMN glycohydrolase (periplasm) | H2O [cytosol] + NMN [periplasm] => H+ [cytosol] + Nicotinamide [cytosol] + Alpha-D-Ribose 5-phosphate [cytosol] | several | 3.2.2.14 | - | -
NO3abcpp: Nitrate transport via ABC system (periplasm) | ATP [cytosol] + H2O [cytosol] + Nitrate [periplasm] => ADP [cytosol] + H+ [cytosol] + Nitrate [cytosol] + Phosphate [cytosol] | several | 3.6.3.26 | WP_020335660.1 and WP_020335949.1 | -
PA120abcpp: Phosphatidate transport via ABC system (n-C12:0, periplasm) | ATP [cytosol] + H2O [cytosol] + 1,2-didodecanoyl-sn-glycerol 3-phosphate [cytosol] => ADP [cytosol] + H+ [cytosol] + Phosphate [cytosol] + 1,2-didodecanoyl-sn-glycerol 3-phosphate [periplasm] | several | - | WP_014231288.1 or WP_020335381.1 | -
PA140abcpp: Phosphatidate transport via ABC system (n-C14:0, periplasm) | ATP [cytosol] + H2O [cytosol] + 1,2-ditetradecanoyl-sn-glycerol 3-phosphate [cytosol] => ADP [cytosol] + H+ [cytosol] + Phosphate [cytosol] + 1,2-ditetradecanoyl-sn-glycerol 3-phosphate [periplasm] | several | - | WP_014231288.1 or WP_020335381.1 | -
PA141abcpp: Phosphatidate transport via ABC system (n-C14:1, periplasm) | ATP [cytosol] + H2O [cytosol] + 1,2-ditetradec-7-enoyl-sn-glycerol 3-phosphate [cytosol] => ADP [cytosol] + H+ [cytosol] + Phosphate [cytosol] + 1,2-ditetradec-7-enoyl-sn-glycerol 3-phosphate [periplasm] | several | - | WP_014231288.1 or WP_020335381.1 | -
PA160abcpp: Phosphatidate transport via ABC system (n-C16:0, periplasm) | ATP [cytosol] + H2O [cytosol] + 1,2-dihexadecanoyl-sn-glycerol 3-phosphate [cytosol] => ADP [cytosol] + H+ [cytosol] + Phosphate [cytosol] + 1,2-dihexadecanoyl-sn-glycerol 3-phosphate [periplasm] | several | - | WP_014231288.1 or WP_020335381.1 | -
PA161abcpp: Phosphatidate transport via ABC system (n-C16:1, periplasm) | ATP [cytosol] + H2O [cytosol] + 1,2-dihexadec-9-enoyl-sn-glycerol 3-phosphate [cytosol] => ADP [cytosol] + H+ [cytosol] + Phosphate [cytosol] + 1,2-dihexadec-9-enoyl-sn-glycerol 3-phosphate [periplasm] | several | - | WP_014231288.1 or WP_020335381.1 | -
PA180abcpp: Phosphatidate transport via ABC system (n-C18:0, periplasm) | ATP [cytosol] + H2O [cytosol] + 1,2-dioctadecanoyl-sn-glycerol 3-phosphate [cytosol] => ADP [cytosol] + H+ [cytosol] + Phosphate [cytosol] + 1,2-dioctadecanoyl-sn-glycerol 3-phosphate [periplasm] | several | - | WP_014231288.1 or WP_020335381.1 | -
PA181abcpp: Phosphatidate transport via ABC system (n-C18:1, periplasm) | ATP [cytosol] + H2O [cytosol] + 1,2-dioctadec-11-enoyl-sn-glycerol 3-phosphate [cytosol] => ADP [cytosol] + H+ [cytosol] + Phosphate [cytosol] + 1,2-dioctadec-11-enoyl-sn-glycerol 3-phosphate [periplasm] | several | - | WP_014231288.1 or WP_020335381.1 | -
PACt3: Phenylacetic acid transport via sodium symport MSF | Sodium [periplasm] + Phenylacetic acid [periplasm] <=> Sodium [cytosol] + Phenylacetic acid [cytosol] | several | - | - | -
PE120abcpp: Phosphatidylethanolamine transport via ABC system (n-C12:0, periplasm) | ATP [cytosol] + H2O [cytosol] + Phosphatidylethanolamine (didodecanoyl, n-C12:0) [cytosol] => ADP [cytosol] + H+ [cytosol] + Phosphate [cytosol] + Phosphatidylethanolamine (didodecanoyl, n-C12:0) [periplasm] | several | - | WP_014231288.1 or WP_020333238.1 or WP_020335381.1 | -
PE140abcpp: Phosphatidylethanolamine transport via ABC system (n-C14:0, periplasm) | ATP [cytosol] + H2O [cytosol] + Phosphatidylethanolamine (ditetradecanoyl, n-C14:0) [cytosol] => ADP [cytosol] + H+ [cytosol] + Phosphate [cytosol] + Phosphatidylethanolamine (ditetradecanoyl, n-C14:0) [periplasm] | several | - | WP_014231288.1 or WP_020335381.1 | -
PE141abcpp: Phosphatidylethanolamine transport via ABC system (n-C14:1, periplasm) | ATP [cytosol] + H2O [cytosol] + Phosphatidylethanolamine (ditetradec-7-enoyl, n-C14:1) [cytosol] => ADP [cytosol] + H+ [cytosol] + Phosphate [cytosol] + Phosphatidylethanolamine (ditetradec-7-enoyl, n-C14:1) [periplasm] | several | - | WP_014231288.1 or WP_020335381.1 | -
PE160abcpp: Phosphatidylethanolamine transport via ABC system (n-C16:0, periplasm) | ATP [cytosol] + H2O [cytosol] + Phosphatidylethanolamine (dihexadecanoyl, n-C16:0) [cytosol] => ADP [cytosol] + H+ [cytosol] + Phosphate [cytosol] + Phosphatidylethanolamine (dihexadecanoyl, n-C16:0) [periplasm] | several | - | WP_014231288.1 or WP_020333238.1 or WP_020335381.1 | -
PE161abcpp: Phosphatidylethanolamine transport via ABC system (n-C16:1, periplasm) | ATP [cytosol] + H2O [cytosol] + Phosphatidylethanolamine (dihexadec-9enoyl, n-C16:1) [cytosol] => ADP [cytosol] + H+ [cytosol] + Phosphate [cytosol] + Phosphatidylethanolamine (dihexadec-9enoyl, n-C16:1) [periplasm] | several | - | WP_014231288.1 or WP_020333238.1 or WP_020335381.1 | -
PE180abcpp: Phosphatidylethanolamine transport via ABC system (n-C18:0, periplasm) | ATP [cytosol] + H2O [cytosol] + Phosphatidylethanolamine (dioctadecanoyl, n-C18:0) [cytosol] => ADP [cytosol] + H+ [cytosol] + Phosphate [cytosol] + Phosphatidylethanolamine (dioctadecanoyl, n-C18:0) [periplasm] | several | - | WP_014231288.1 or WP_020333238.1 or WP_020335381.1 | -
PE181abcpp: Phosphatidylethanolamine transport via ABC system (n-C18:1, periplasm) | ATP [cytosol] + H2O [cytosol] + Phosphatidylethanolamine (dioctadec-11-enoyl, n-C18:1) [cytosol] => ADP [cytosol] + H+ [cytosol] + Phosphate [cytosol] + Phosphatidylethanolamine (dioctadec-11-enoyl, n-C18:1) [periplasm] | several | - | WP_014231288.1 or WP_020333238.1 or WP_020335381.1 | -
PG120abcpp: Phosphatidylglycerol transport via ABC system (n-C12:0, periplasm) | ATP [cytosol] + H2O [cytosol] + Phosphatidylglycerol (didodecanoyl, n-C12:0) [cytosol] => ADP [cytosol] + H+ [cytosol] + Phosphate [cytosol] + Phosphatidylglycerol (didodecanoyl, n-C12:0) [periplasm] | several | - | WP_014231288.1 or WP_020335381.1 | -
PG140abcpp: Phosphatidylglycerol transport via ABC system (n-C14:0, periplasm) | ATP [cytosol] + H2O [cytosol] + Phosphatidylglycerol (ditetradecanoyl, n-C14:0) [cytosol] => ADP [cytosol] + H+ [cytosol] + Phosphate [cytosol] + Phosphatidylglycerol (ditetradecanoyl, n-C14:0) [periplasm] | several | - | WP_014231288.1 or WP_020335381.1 | -
PG141abcpp: Phosphatidylglycerol transport via ABC system (n-C14:1, periplasm) | ATP [cytosol] + H2O [cytosol] + Phosphatidylglycerol (ditetradec-7-enoyl, n-C14:1) [cytosol] => ADP [cytosol] + H+ [cytosol] + Phosphate [cytosol] + Phosphatidylglycerol (ditetradec-7-enoyl, n-C14:1) [periplasm] | several | - | WP_014231288.1 or WP_020335381.1 | -
PG160abcpp: Phosphatidylglycerol transport via ABC system (n-C16:0, periplasm) | ATP [cytosol] + H2O [cytosol] + Phosphatidylglycerol (dihexadecanoyl, n-C16:0) [cytosol] => ADP [cytosol] + H+ [cytosol] + Phosphate [cytosol] + Phosphatidylglycerol (dihexadecanoyl, n-C16:0) [periplasm] | several | - | WP_014231288.1 or WP_020335381.1 | -
PG161abcpp: Phosphatidylglycerol transport via ABC system (n-C16:1, periplasm) | ATP [cytosol] + H2O [cytosol] + Phosphatidylglycerol (dihexadec-9-enoyl, n-C16:1) [cytosol] => ADP [cytosol] + H+ [cytosol] + Phosphate [cytosol] + Phosphatidylglycerol (dihexadec-9-enoyl, n-C16:1) [periplasm] | several | - | WP_014231288.1 or WP_020335381.1 | -
PG180abcpp: Phosphatidylglycerol transport via ABC system (n-C18:0, periplasm) | ATP [cytosol] + H2O [cytosol] + Phosphatidylglycerol (dioctadecanoyl, n-C18:0) [cytosol] => ADP [cytosol] + H+ [cytosol] + Phosphate [cytosol] + Phosphatidylglycerol (dioctadecanoyl, n-C18:0) [periplasm] | several | - | WP_014231288.1 or WP_020335381.1 | -
PG181abcpp: Phosphatidylglycerol transport via ABC system (n-C18:1, periplasm) | ATP [cytosol] + H2O [cytosol] + Phosphatidylglycerol (dioctadec-11-enoyl, n-C18:1) [cytosol] => ADP [cytosol] + H+ [cytosol] + Phosphate [cytosol] + Phosphatidylglycerol (dioctadec-11-enoyl, n-C18:1) [periplasm] | several | - | WP_014231288.1 or WP_020335381.1 | -
PGP120abcpp: Phosphatidylglycerophosphate transport via ABC system (n-C12:0, periplasm) | ATP [cytosol] + H2O [cytosol] + Phosphatidylglycerophosphate (didodecanoyl, n-C12:0) [cytosol] => ADP [cytosol] + H+ [cytosol] + Phosphate [cytosol] + Phosphatidylglycerophosphate (didodecanoyl, n-C12:0) [periplasm] | several | - | WP_014231288.1 or WP_020333238.1 or WP_020335381.1 | -
PGP140abcpp: Phosphatidylglycerophosphate transport via ABC system (n-C14:0, periplasm) | ATP [cytosol] + H2O [cytosol] + Phosphatidylglycerophosphate (ditetradecanoyl, n-C14:0) [cytosol] => ADP [cytosol] + H+ [cytosol] + Phosphate [cytosol] + Phosphatidylglycerophosphate (ditetradecanoyl, n-C14:0) [periplasm] | several | - | WP_014231288.1 or WP_020335381.1 | -
PGP141abcpp: Phosphatidylglycerophosphate transport via ABC system (n-C14:1, periplasm) | ATP [cytosol] + H2O [cytosol] + Phosphatidylglycerophosphate (ditetradec-7-enoyl, n-C14:1) [cytosol] => ADP [cytosol] + H+ [cytosol] + Phosphate [cytosol] + Phosphatidylglycerophosphate (ditetradec-7-enoyl, n-C14:1) [periplasm] | several | - | WP_014231288.1 or WP_020335381.1 | -
PGP160abcpp: Phosphatidylglycerophosphate transport via ABC system (n-C16:0, periplasm) | ATP [cytosol] + H2O [cytosol] + Phosphatidylglycerophosphate (dihexadecanoyl, n-C16:0) [cytosol] => ADP [cytosol] + H+ [cytosol] + Phosphate [cytosol] + Phosphatidylglycerophosphate (dihexadecanoyl, n-C16:0) [periplasm] | several | - | WP_014231288.1 or WP_020333238.1 or WP_020335381.1 | -
PGP161abcpp: Phosphatidylglycerophosphate transport via ABC system (n-C16:1, periplasm) | ATP [cytosol] + H2O [cytosol] + Phosphatidylglycerophosphate (dihexadec-9-enoyl, n-C16:1) [cytosol] => ADP [cytosol] + H+ [cytosol] + Phosphate [cytosol] + Phosphatidylglycerophosphate (dihexadec-9-enoyl, n-C16:1) [periplasm] | several | - | WP_014231288.1 or WP_020333238.1 or WP_020335381.1 | -
PGP180abcpp: Phosphatidylglycerophosphate transport via ABC system (n-C18:0, periplasm) | ATP [cytosol] + H2O [cytosol] + Phosphatidylglycerophosphate (dioctadecanoyl, n-C18:0) [cytosol] => ADP [cytosol] + H+ [cytosol] + Phosphate [cytosol] + Phosphatidylglycerophosphate (dioctadecanoyl, n-C18:0) [periplasm] | several | - | WP_014231288.1 or WP_020333238.1 or WP_020335381.1 | -
PGP181abcpp: Phosphatidylglycerophosphate transport via ABC system (n-C18:1, periplasm) | ATP [cytosol] + H2O [cytosol] + Phosphatidylglycerophosphate (dioctadec-11-enoyl, n-C18:1) [cytosol] => ADP [cytosol] + H+ [cytosol] + Phosphate [cytosol] + Phosphatidylglycerophosphate (dioctadec-11-enoyl, n-C18:1) [periplasm] | several | - | WP_014231288.1 or WP_020333238.1 or WP_020335381.1 | -
PHEMEabcpp: Protoheme transport via ABC system (periplasm) | ATP [cytosol] + H2O [cytosol] + Protoheme [cytosol] => ADP [cytosol] + H+ [cytosol] + Phosphate [cytosol] + Protoheme [periplasm] | several | 3.6.3.41 | WP_014232641.1 or (WP_014232639.1 and WP_014232640.1) or (WP_014232639.1 and WP_014232641.1) or (WP_005424903.1 and WP_020333638.1 and WP_076633417.1) or (WP_014232639.1 and WP_014232640.1 and WP_014232641.1) or (WP_014232641.1 and WP_014232643.1 and WP_020334589.1) | -
PHEt2rpp: L-phenylalanine reversible transport via proton symport (periplasm) | H+ [periplasm] + L-Phenylalanine [periplasm] <=> H+ [cytosol] + L-Phenylalanine [cytosol] | several | - | WP_020335280.1 | -
PNTOt4pp: Pantothenate sodium symporter (periplasm) | Sodium [periplasm] + (R)-Pantothenate [periplasm] => Sodium [cytosol] + (R)-Pantothenate [cytosol] | several | - | WP_020333170.1 | -
PPAt2pp: H+/Propionate symporter (periplasm) | H+ [periplasm] + Propionate (n-C3:0) [periplasm] => H+ [cytosol] + Propionate (n-C3:0) [cytosol] | several | - | WP_014233251.1 | -
PPAt4pp: Na+/Propionate symporter (periplasm) | Sodium [periplasm] + Propionate (n-C3:0) [periplasm] => Sodium [cytosol] + Propionate (n-C3:0) [cytosol] | several | - | WP_014233251.1 or WP_020333858.1 or WP_020335025.1 | -
PPOHt2pp: Propanol transport in via proton symport (periplasm) | H+ [periplasm] + 1-Propanol [periplasm] => H+ [cytosol] + 1-Propanol [cytosol] | several | - | - | -
PPPNt2rpp: 3-phenylpropionate transport via proton symport, reversible (periplasm) | H+ [periplasm] + Phenylpropanoate [periplasm] <=> H+ [cytosol] + Phenylpropanoate [cytosol] | several | - | WP_020336221.1 | -
PROabcpp: L-proline transport via ABC system (periplasm) | ATP [cytosol] + H2O [cytosol] + L-Proline [periplasm] => ADP [cytosol] + H+ [cytosol] + Phosphate [cytosol] + L-Proline [cytosol] | several | - | WP_014233073.1 or WP_020333223.1 or (WP_020336359.1 and WP_020336361.1) or (WP_014231965.1 and WP_020336359.1 and WP_020336361.1) or (WP_014233985.1 and WP_020333795.1 and WP_024372589.1) or (WP_014231907.1 and WP_020333314.1 and WP_020333315.1 and WP_020333316.1) | -
PROGLYabcpp: L-Prolinylglycine (Pro-Gly) transport via ABC system (periplasm) | ATP [cytosol] + H2O [cytosol] + L-Prolinylglycine [periplasm] => ADP [cytosol] + H+ [cytosol] + Phosphate [cytosol] + L-Prolinylglycine [cytosol] | several | - | (WP_014230455.1 and WP_014231515.1 and WP_014231517.1 and WP_020335047.1) or (WP_014231515.1 and WP_014231517.1 and WP_020332964.1 and WP_020335047.1) or (WP_014231515.1 and WP_014231517.1 and WP_020332964.1 and WP_020335047.1 and WP_020335711.1) | -
PROt4pp: Na+/Proline-L symporter (periplasm) | Sodium [periplasm] + L-Proline [periplasm] => Sodium [cytosol] + L-Proline [cytosol] | several | - | WP_020333858.1 or WP_020335025.1 | -
PTRCabcpp: Putrescine transport via ABC system (periplasm) | ATP [cytosol] + H2O [cytosol] + Putrescine [periplasm] => ADP [cytosol] + H+ [cytosol] + Phosphate [cytosol] + Putrescine [cytosol] | several | 3.6.3.31 | WP_020334372.1 or WP_020334419.1 or WP_020335818.1 or (WP_014231257.1 and WP_020332979.1) or (WP_020332830.1 and WP_020332979.1) or (WP_014231257.1 and WP_014231259.1 and WP_014231260.1 and WP_020332831.1) or (WP_014231825.1 and WP_014231828.1 and WP_020333276.1 and WP_024372678.1) | -
PYDAMtpp: Pyridoxamine import | Pyridoxamine [periplasm] => Pyridoxamine [cytosol] | several | - | - | -
PYRt4pp: Pyruvate transport via sodium symport | Sodium [periplasm] + Pyruvate [periplasm] => Sodium [cytosol] + Pyruvate [cytosol] | several | - | WP_014233251.1 | -
RIBabcpp: D-ribose transport via ABC system (periplasm) | ATP [cytosol] + H2O [cytosol] + D-Ribose [periplasm] => ADP [cytosol] + H+ [cytosol] + Phosphate [cytosol] + D-Ribose [cytosol] | several | 3.6.3.17 | WP_014231806.1 or WP_020333160.1 or (WP_014231806.1 and WP_020333162.1) or (WP_020333160.1 and WP_020333163.1) or (WP_020334732.1 and WP_020334733.1) or (WP_020333161.1 and WP_020334732.1 and WP_024372755.1) or (WP_020334732.1 and WP_020334733.1 and WP_020334735.1) or (WP_020334733.1 and WP_020334734.1 and WP_020334735.1) or (WP_020334732.1 and WP_020334733.1 and WP_020334734.1 and WP_020334735.1) | -
SALCHS4abcpp: Salmochelin S4 transport via ABC system periplasm | ATP [cytosol] + H2O [cytosol] + Salmochelin-S4 [cytosol] => ADP [cytosol] + H+ [cytosol] + Phosphate [cytosol] + Salmochelin-S4 [periplasm] | several | - | WP_020335034.1 | -
SALCptspp: Salicin transport via PEPPyr  periplasm | Phosphoenolpyruvate [cytosol] + Salicin [periplasm] => Pyruvate [cytosol] + Salicin 6-phosphate [cytosol] | several | - | WP_020335847.1 | -
SBTptspp: D-sorbitol transport via PEP:Pyr PTS (periplasm) | Phosphoenolpyruvate [cytosol] + D-Sorbitol [periplasm] => Pyruvate [cytosol] + D-Sorbitol 6-phosphate [cytosol] | several | - | WP_005382043.1 and WP_020333346.1 | -
SERt2rpp: L-serine reversible transport via proton symport (periplasm) | H+ [periplasm] + L-Serine [periplasm] <=> H+ [cytosol] + L-Serine [cytosol] | several | - | WP_020334957.1 | -
SERt4pp: L-serine via sodium symport (periplasm) | Sodium [periplasm] + L-Serine [periplasm] => Sodium [cytosol] + L-Serine [cytosol] | several | - | WP_014234994.1 | -
SKMt2pp: Shikimate transport in via proton symport (periplasm) | H+ [periplasm] + Shikimate [periplasm] => H+ [cytosol] + Shikimate [cytosol] | several | - | WP_020333218.1 | -
SO3abcpp: Sulfite transport via ABC system (periplasm) | ATP [cytosol] + H2O [cytosol] + Sulfite [periplasm] => ADP [cytosol] + H+ [cytosol] + Phosphate [cytosol] + Sulfite [cytosol] | several | - | WP_020334372.1 | -
SUCptspp: Sucrose transport via PEP:Pyr  (periplasm) | Phosphoenolpyruvate [cytosol] + Sucrose [periplasm] => Pyruvate [cytosol] + Sucrose 6-phosphate [cytosol] | several | - | WP_005382043.1 and WP_014231102.1 and WP_020333346.1 | -
TARTt2_3pp: D-tartrate transport via proton symport (3 H) (periplasm) | 3 H+ [periplasm] + D-tartrate [periplasm] => 3 H+ [cytosol] + D-tartrate [cytosol] | several | - | WP_014234181.1 | -
TAURabcpp: Taurine transport via ABC system (periplasm) | ATP [cytosol] + H2O [cytosol] + Taurine [periplasm] => ADP [cytosol] + H+ [cytosol] + Phosphate [cytosol] + Taurine [cytosol] | several | 3.6.3.36 | WP_014235081.1 or WP_020335949.1 or (WP_014230894.1 and WP_020335949.1) or (WP_014235081.1 and WP_020335006.1) or (WP_014235081.1 and WP_029791294.1) or (WP_020334178.1 and WP_020335113.1) or (WP_014235081.1 and WP_020335006.1 and WP_029791294.1) | -
THMabcpp: Thiamine transport via ABC system (periplasm) | ATP [cytosol] + H2O [cytosol] + Thiamin [periplasm] => ADP [cytosol] + H+ [cytosol] + Phosphate [cytosol] + Thiamin [cytosol] | several | - | WP_020335828.1 and WP_020335829.1 and WP_020335830.1 | -
TOLtpp: Toluene transport via diffusion | Toluene [periplasm] <=> Toluene [cytosol] | several | - | - | -
TREptspp: Trehalose transport via PEP:Pyr PTS (periplasm) | Phosphoenolpyruvate [cytosol] + Trehalose [periplasm] => Pyruvate [cytosol] + Alpha,alpha'-Trehalose 6-phosphate [cytosol] | several | 2.7.1.69 | (WP_005382043.1 and WP_014231038.1 and WP_014231102.1) or (WP_005382043.1 and WP_014231102.1 and WP_020333346.1) or (WP_005382043.1 and WP_014231038.1 and WP_014231102.1 and WP_020333346.1) | -
TRPt2rpp: L-tryptophan reversible transport via proton symport (periplasm) | H+ [periplasm] + L-Tryptophan [periplasm] <=> H+ [cytosol] + L-Tryptophan [cytosol] | several | - | WP_020333498.1 or WP_020335280.1 | -
TYRt2rpp: L-tyrosine reversible transport via proton symport (periplasm) | H+ [periplasm] + L-Tyrosine [periplasm] <=> H+ [cytosol] + L-Tyrosine [cytosol] | several | - | WP_014231754.1 or WP_020335280.1 | -
UREAtpp: Urea transport via facilitate diffusion (periplasm) | Urea [periplasm] <=> Urea [cytosol] | several | - | WP_020334318.1 | -
VALabcpp: L-valine transport via ABC system (periplasm) | ATP [cytosol] + H2O [cytosol] + L-Valine [periplasm] => ADP [cytosol] + H+ [cytosol] + Phosphate [cytosol] + L-Valine [cytosol] | several | - | (WP_014233946.1 and WP_020333223.1 and WP_020334354.1) or (WP_014233946.1 and WP_020334353.1 and WP_020334354.1) or (WP_014233946.1 and WP_020334353.1 and WP_020335660.1) or (WP_014231907.1 and WP_020333314.1 and WP_020333315.1 and WP_020333316.1) or (WP_014233946.1 and WP_020333223.1 and WP_020333761.1 and WP_020334354.1) or (WP_014233946.1 and WP_020333761.1 and WP_020334353.1 and WP_020334354.1 and WP_024373023.1) | -
VALt2rpp: L-valine reversible transport via proton symport (periplasm) | H+ [periplasm] + L-Valine [periplasm] <=> H+ [cytosol] + L-Valine [cytosol] | several | - | WP_014230844.1 or WP_020334825.1 | -
XANt2pp: Xanthine transport in via proton symport (periplasm) | H+ [periplasm] + Xanthine [periplasm] => H+ [cytosol] + Xanthine [cytosol] | several | - | WP_014230556.1 | -
XYLabcpp: D-xylose transport via ABC system (periplasm) | ATP [cytosol] + H2O [cytosol] + D-Xylose [periplasm] => ADP [cytosol] + H+ [cytosol] + Phosphate [cytosol] + D-Xylose [cytosol] | several | - | WP_020333160.1 | -
XYLt2pp: D-xylose transport in via proton symport (periplasm) | H+ [periplasm] + D-Xylose [periplasm] => H+ [cytosol] + D-Xylose [cytosol] | several | - | WP_020336445.1 | -
XYLUt2pp: L-xylulose transport in via proton symport (periplasm) | H+ [periplasm] + L-Xylulose [periplasm] => H+ [cytosol] + L-Xylulose [cytosol] | several | - | WP_014231214.1 or (WP_014231214.1 and WP_020335193.1) or (WP_014231214.1 and WP_020335193.1 and WP_020336138.1) | -
ARBabcpp: L-arabinose transport via ABC system (periplasm) | ATP [cytosol] + H2O [cytosol] + L-Arabinose [periplasm] => ADP [cytosol] + L-Arabinose [cytosol] + H+ [cytosol] + Phosphate [cytosol] | several | 3.6.3.17 | (WP_014235069.1 and WP_020334998.1) or (WP_014235070.1 and WP_020334998.1) or (WP_014235069.1 and WP_014235070.1 and WP_020334998.1) | -
ARBt3ipp: L-arabinose transport via proton antiport (periplasm) | L-Arabinose [cytosol] + H+ [periplasm] => H+ [cytosol] + L-Arabinose [periplasm] | several | - | WP_020334445.1 | -
ARGabcpp: L-arginine transport via ABC system (periplasm) | ATP [cytosol] + H2O [cytosol] + L-Arginine [periplasm] => ADP [cytosol] + L-Arginine [cytosol] + H+ [cytosol] + Phosphate [cytosol] | several | 3.6.3.21 | WP_014231302.1 or (WP_014231302.1 and WP_014231304.1) or (WP_014234126.1 and WP_024372655.1) or (WP_020335984.1 and WP_020335985.1 and WP_031779261.1) or (WP_014231302.1 and WP_014231303.1 and WP_014231304.1 and WP_014231305.1) or (WP_014231907.1 and WP_020333314.1 and WP_020333315.1 and WP_020333316.1) or (WP_014234360.1 and WP_020335984.1 and WP_020335985.1 and WP_031779261.1) or (WP_014232571.1 and WP_014234360.1 and WP_020335984.1 and WP_020335985.1 and WP_031779261.1) | -
ARGAGMt7pp: Arginine/agmatine antiport (periplasm) | Agmatine [cytosol] + L-Arginine [periplasm] <=> L-Arginine [cytosol] + Agmatine [periplasm] | several | - | WP_014233759.1 | -
ARGORNt7pp: Arginine/ornithine antiporter (periplasm) | Ornithine [cytosol] + L-Arginine [periplasm] <=> L-Arginine [cytosol] + Ornithine [periplasm] | several | - | WP_020335996.1 | -
ARGt3pp: L-arginine transport out via proton antiport (cytoplasm to periplasm) | L-Arginine [cytosol] + H+ [periplasm] => H+ [cytosol] + L-Arginine [periplasm] | several | - | WP_024372923.1 | -
ORNabcpp: Ornithine transport via ABC system (periplasm) | ATP [cytosol] + H2O [cytosol] + Ornithine [periplasm] => ADP [cytosol] + H+ [cytosol] + Ornithine [cytosol] + Phosphate [cytosol] | several | 3.6.3.21 | WP_014231302.1 or (WP_014231302.1 and WP_014231304.1) or (WP_014231302.1 and WP_014231303.1 and WP_014231304.1 and WP_014231305.1) | -
ASO4rt2rpp: Arsenate reversible transport via symport (periplasm) | H+ [periplasm] + Arsenate [periplasm] <=> Arsenate [cytosol] + H+ [cytosol] | several | - | - | -
ASO4t4pp: Arsenate transporter via sodium antiport (periplasm) | Arsenate [cytosol] + Sodium [periplasm] => Sodium [cytosol] + Arsenate [periplasm] | several | - | WP_020335324.1 | -
CD2t4pp: Cadmium (Cd+2) transport out via proton antiport (periplasm) | Cadmium [cytosol] + H+ [periplasm] + Potassium [periplasm] => H+ [cytosol] + Potassium [cytosol] + Cadmium [periplasm] | several | - | (WP_020334359.1 and WP_020334939.1) or (WP_020334939.1 and WP_020335330.1 and WP_020335331.1) | -
NH4t4pp: Ammonium transport out via K+ antiport (periplasm) | Potassium [cytosol] + Ammonium [periplasm] => Ammonium [cytosol] + Potassium [periplasm] | several | - | WP_020333273.1 | -
COBALTt4pp: Cobalt transport out via proton antiporter (periplasm) | Co2+ [cytosol] + H+ [periplasm] + Potassium [periplasm] => H+ [cytosol] + Potassium [cytosol] + Co2+ [periplasm] | several | - | (WP_020334359.1 and WP_020334939.1) or (WP_020334939.1 and WP_020335330.1 and WP_020335331.1) | -
FE2t4pp: Iron(II) transport out via antiport (periplasm) | Fe2+ [cytosol] + H+ [periplasm] + Potassium [periplasm] => H+ [cytosol] + Potassium [cytosol] + Fe2+ [periplasm] | several | - | (WP_020334359.1 and WP_020334939.1) or (WP_020334939.1 and WP_020335330.1 and WP_020335331.1) | -
FE2Gabcpp: Iron (II) transport via ABC system (GTP) (periplasm) | GTP [cytosol] + H2O [cytosol] + Fe2+ [periplasm] => Fe2+ [cytosol] + GDP [cytosol] + H+ [cytosol] + Phosphate [cytosol] | several | - | WP_014231060.1 | -
NI2t4pp: Nickel transport out via antiport (periplasm) | Nickel [cytosol] + H+ [periplasm] + Potassium [periplasm] => H+ [cytosol] + Potassium [cytosol] + Nickel [periplasm] | several | - | (WP_020334359.1 and WP_020334939.1) or (WP_020334939.1 and WP_020335330.1 and WP_020335331.1) | -
ZN2t4pp: Zinc transport out via antiport (periplasm) | Zinc [cytosol] + H+ [periplasm] + Potassium [periplasm] => H+ [cytosol] + Potassium [cytosol] + Zinc [periplasm] | several | - | (WP_020334359.1 and WP_020334939.1) or (WP_020334939.1 and WP_020335330.1 and WP_020335331.1) | -
CRO4abcpp: Chromate transport via ABC system (periplasm) | ATP [cytosol] + H2O [cytosol] + Chromate [periplasm] => ADP [cytosol] + H+ [cytosol] + Phosphate [cytosol] + Chromate [cytosol] | several | - | WP_020334372.1 | -
CRO4t3pp: Chromate transport out via proton antiport (cytoplasm to periplasm) | H+ [periplasm] + Chromate [cytosol] => H+ [cytosol] + Chromate [periplasm] | several | - | WP_020334329.1 | -
CYSabc2pp: L-cysteine export via ABC system (cytoplasm to periplasm) | ATP [cytosol] + L-Cysteine [cytosol] + H2O [cytosol] => ADP [cytosol] + H+ [cytosol] + Phosphate [cytosol] + L-Cysteine [periplasm] | several | 3.6.3.21 | WP_020333013.1 and WP_020333014.1 | -
CYSabcpp: L-cysteine uptake via ABC system (periplasm) | ATP [cytosol] + H2O [cytosol] + L-Cysteine [periplasm] => ADP [cytosol] + L-Cysteine [cytosol] + H+ [cytosol] + Phosphate [cytosol] | several | 3.6.3.21 | WP_014230420.1 and WP_014230421.1 and WP_020333576.1 | -
CYStpp: L-cysteine export via facilitated transport | L-Cysteine [cytosol] => L-Cysteine [periplasm] | several | - | WP_014233480.1 or WP_020333755.1 or WP_020336275.1 | -
DARBabcpp: D-arabinose transport via ABC system (periplasm) | ATP [cytosol] + H2O [cytosol] + D Arabinose [periplasm] => ADP [cytosol] + H+ [cytosol] + Phosphate [cytosol] + D Arabinose [cytosol] | several | - | (WP_014235069.1 and WP_020334998.1) or (WP_014235070.1 and WP_020334998.1) or (WP_014235069.1 and WP_014235070.1 and WP_020334998.1) or (WP_014235069.1 and WP_020334998.1 and WP_024372767.1) | -
DARBt3ipp: D-arabinose transport via proton antiport (periplasm) | H+ [periplasm] + D Arabinose [cytosol] => H+ [cytosol] + D Arabinose [periplasm] | several | - | WP_014234292.1 or WP_020334445.1 | -
DARBt2rpp: D-arabinose transport via proton symport (periplasm) | H+ [periplasm] + D Arabinose [periplasm] => H+ [cytosol] + D Arabinose [cytosol] | several | - | WP_014233055.1 | -
FORt2pp: Formate transport via proton symport (uptake only, periplasm) | Formate [periplasm] + H+ [periplasm] => Formate [cytosol] + H+ [cytosol] | several | - | WP_014231503.1 | -
FORtppi: Formate transport via diffusion (cytoplasm to periplasm) | Formate [cytosol] => Formate [periplasm] | several | - | WP_014231503.1 | -
OXFOt4pp: Oxalate:Formate antiporter (periplasm) | Formate [cytosol] + Oxalate [periplasm] <=> Oxalate [cytosol] + Formate [periplasm] | several | - | WP_014234080.1 | -
GTHRDabc2pp: Glutathione export via ABC system (cytoplasm to periplasm) | ATP [cytosol] + Reduced glutathione [cytosol] + H2O [cytosol] => ADP [cytosol] + H+ [cytosol] + Phosphate [cytosol] + Reduced glutathione [periplasm] | several | - | WP_020333237.1 or (WP_020333013.1 and WP_020333014.1) | -
GTHRDabcpp: Reduced glutathione via ABC system (periplasm) | ATP [cytosol] + H2O [cytosol] + Reduced glutathione [periplasm] => ADP [cytosol] + Reduced glutathione [cytosol] + H+ [cytosol] + Phosphate [cytosol] | several | - | (WP_014230455.1 and WP_020336243.1) or (WP_020334792.1 and WP_020334987.1) or (WP_020334792.1 and WP_020336243.1) | -
INDOLEt2pp: Indole transport via proton symport, irreversible (periplasm) | H+ [cytosol] + Indole [cytosol] => H+ [periplasm] + Indole [periplasm] | several | - | WP_014231449.1 or (WP_014230771.1 and WP_014231449.1) or (WP_014231449.1 and WP_020332918.1) or (WP_014230771.1 and WP_014231449.1 and WP_020332918.1) | -
INDOLEt2rpp: Indole transport via proton symport, reversible (periplasm) | H+ [periplasm] + Indole [periplasm] <=> H+ [cytosol] + Indole [cytosol] | several | - | WP_020333498.1 | -
LYSabcpp: L-lysine transport via ABC system (periplasm) | ATP [cytosol] + H2O [cytosol] + L-Lysine [periplasm] => ADP [cytosol] + H+ [cytosol] + L-Lysine [cytosol] + Phosphate [cytosol] | several | 3.6.3.21 | WP_014231302.1 or (WP_014231302.1 and WP_014231304.1) or (WP_014234126.1 and WP_024372655.1) or (WP_014231302.1 and WP_014231303.1 and WP_014231304.1 and WP_014231305.1) or (WP_014231302.1 and WP_020333773.1 and WP_020333774.1 and WP_020333775.1) or (WP_020333773.1 and WP_020333774.1 and WP_020336404.1 and WP_152490551.1) | -
LYSt3pp: L-lysine transport out via proton antiport (cytoplasm to periplasm) | L-Lysine [cytosol] + H+ [periplasm] => H+ [cytosol] + L-Lysine [periplasm] | several | - | WP_024372923.1 or WP_024373076.1 | -
SPMDabcpp: Spermidine transport via ABC system (periplasm) | ATP [cytosol] + H2O [cytosol] + Spermidine [periplasm] => ADP [cytosol] + H+ [cytosol] + Phosphate [cytosol] + Spermidine [cytosol] | several | 3.6.3.31 | WP_020334372.1 or WP_020334419.1 or WP_020335818.1 or (WP_014231825.1 and WP_014231828.1 and WP_020333276.1 and WP_024372678.1) | -
SPMDt3pp: Spermidine transport out via proton antiport (periplasm) | Spermidine [cytosol] + H+ [periplasm] => H+ [cytosol] + Spermidine [periplasm] | several | - | WP_014235023.1 | -
THRabcpp: L-threonine transport via ABC system (periplasm) | ATP [cytosol] + H2O [cytosol] + L-Threonine [periplasm] => ADP [cytosol] + H+ [cytosol] + Phosphate [cytosol] + L-Threonine [cytosol] | several | - | (WP_014233946.1 and WP_020333223.1 and WP_020334354.1) or (WP_014233946.1 and WP_020334353.1 and WP_020334354.1) or (WP_014233946.1 and WP_020334353.1 and WP_020335660.1) or (WP_014233946.1 and WP_020333223.1 and WP_020333761.1 and WP_020334354.1) | -
THRt2pp: L-threonine efflux transport via proton antiport (periplasm) | L-Threonine [cytosol] + H+ [periplasm] => H+ [cytosol] + L-Threonine [periplasm] | several | - | WP_020333390.1 | -
THRt4pp: L-threonine  via sodium symport (periplasm) | Sodium [periplasm] + L-Threonine [periplasm] => Sodium [cytosol] + L-Threonine [cytosol] | several | - | WP_014234994.1 | -